Organism: Paraprevotella xylaniphila YIT 11841, genome GCF_900683745.1 (Bacteroidota); 5 of 6 orthologous groups of one pathway present.

- GdhA, Glutamate dehydrogenase (COG0334; EC 1.4.1.2;EC 1.4.1.4): E0E47_RS05865 (WP_130893186.1, 444 aa), E0E47_RS05920 (WP_130893194.1, 445 aa)
- GltB1, Glutamate synthase domain 1 (COG0067; EC 1.4.1.13): E0E47_RS16295 (WP_130894199.1, 1511 aa)
- GltB2, Glutamate synthase domain 2 (COG0069; EC 1.4.1.13): E0E47_RS16295 (WP_130894199.1, 1511 aa)
- GltB3, Glutamate synthase domain 3 (COG0070; EC 1.4.1.13): E0E47_RS16295 (WP_130894199.1, 1511 aa)
- GltD, NADPH-dependent glutamate synthase small chain (COG0493; EC 1.4.1.13): E0E47_RS06320 (WP_130893250.1, 785 aa), E0E47_RS16290 (WP_130894198.1, 454 aa)
Not found in this genome: GlnA (COG0174)

Pathway or system: Glutamine biosynthesis.
